RNA biosynthesis > RNA polymerase III-dependent transcription > TFIIIe transcription factor complex > component NRPC17/RPC31
Marchantia polymorpha, MapMan bin assignment (MapMan store resource 538)

Identifier: 15.4.5.3
Parent bin: RNA biosynthesis > RNA polymerase III-dependent transcription > TFIIIe transcription factor complex

Genes assigned to this bin (1):
- mapoly0123s0021
